(S)-3-hydroxy-3-methylglutaryl-CoA degradation in Spheniscus mendiculus

Class: Metabolic intermediate metabolism. Proteins placed by automatic annotation (unreviewed entries).

Sub-pathway: acetoacetate from (S)-3-hydroxy-3-methylglutaryl-CoA
Step 1 of 1: hydroxymethylglutaryl-CoA lyase (EC 4.1.3.4). Genes: HMGCL (FQV24_0015796, A0A8J4MTH3)
  (3S)-3-hydroxy-3-methylglutaryl-CoA = acetoacetate + acetyl-CoA [RHEA:24404]
